# RNA processing > organelle machinery > pre-mRNA splicing > plastidial RNA splicing > group-II intron splicing > ribonuclease (RNC1)

Organism: Solanum tuberosum
Source: MapMan bin assignment (PLAZA 5.0)

Genes assigned to this bin (1):
- LOC102584750 (uncharacterized LOC102584750)

Identifier: 16.11.4.1.1.2
Parent bin: RNA processing > organelle machinery > pre-mRNA splicing > plastidial RNA splicing > group-II intron splicing
